Organism: Salinibacterium UTAS2018, genome GCF_004118935.1 (Actinomycetota); 4 of 10 orthologous groups of one pathway present.

- AcoB, Pyruvate/2-oxoglutarate/acetoin dehydrogenase complex, dehydrogenase (E1) component, beta subunit (COG0022; EC 1.2.4.1): ESZ53_RS04470 (WP_129071725.1, 333 aa), ESZ53_RS09430 (WP_129072589.1, 325 aa), ESZ53_RS11340 (WP_129072932.1, 337 aa), ESZ53_RS11945 (WP_210403794.1, 329 aa)
  N(6)-[(R)-lipoyl]-L-lysyl-[protein] + pyruvate + H(+) = N(6)-[(R)-S(8)-acetyldihydrolipoyl]-L-lysyl-[protein] + CO2
- AceF, Pyruvate/2-oxoglutarate dehydrogenase complex, dihydrolipoamide acyltransferase (E2) component (COG0508; EC 2.3.1.12): ESZ53_RS01110 (WP_129071151.1, 1284 aa), ESZ53_RS03295 (WP_129071527.1, 525 aa), ESZ53_RS04465 (WP_129071724.1, 481 aa), ESZ53_RS09425 (WP_129072588.1, 467 aa), ESZ53_RS11345 (WP_129072933.1, 427 aa), ESZ53_RS11955 (WP_129073035.1, 75 aa)
  N(6)-[(R)-dihydrolipoyl]-L-lysyl-[protein] + acetyl-CoA = N(6)-[(R)-S(8)-acetyldihydrolipoyl]-L-lysyl-[protein] + CoA
- AcoA, TPP-dependent pyruvate or acetoin dehydrogenase subunit alpha (COG1071; EC 1.2.4.1): ESZ53_RS04475 (WP_129071726.1, 372 aa), ESZ53_RS09435 (WP_129072590.1, 371 aa), ESZ53_RS11335 (WP_129072931.1, 355 aa), ESZ53_RS11950 (WP_129073034.1, 327 aa)
  N(6)-[(R)-lipoyl]-L-lysyl-[protein] + pyruvate + H(+) = N(6)-[(R)-S(8)-acetyldihydrolipoyl]-L-lysyl-[protein] + CO2
- AceE, Pyruvate dehydrogenase complex, dehydrogenase (E1) component (COG2609; EC 1.2.4.1): ESZ53_RS03390 (WP_129071543.1, 908 aa)
  N(6)-[(R)-lipoyl]-L-lysyl-[protein] + pyruvate + H(+) = N(6)-[(R)-S(8)-acetyldihydrolipoyl]-L-lysyl-[protein] + CO2
Not found in this genome: PorA (COG0674), PorB (COG1013), PorG (COG1014), PorD (COG1144), PflD (COG1882), PDC1 (COG3961)

Pathway or system: Pyruvate oxidation.
